Transport, extracellular in Streptomyces radiopugnans CGMCC 4 3519
Subsystem of EMBL GEMs Streptomyces radiopugnans CGMCC 4 3519, a genome-scale metabolic model of Streptomyces radiopugnans CGMCC 4 3519. It holds 34 reactions and 33 genes.
The model file names no subsystems; reactions are grouped by the subsystem or pathway that their identifiers have in BiGG, VMH, KEGG or MetaCyc, so a group may be only a fragment of its pathway.

1. 4 aminobutyrate reversible transport in via proton symport
   4-Aminobutanoate [extracellular space] + H+ [extracellular space] ⇌ 4-Aminobutanoate [cytosol] + H+ [cytosol]
   Genes: WP_093654426.1

2. Acetoacetate transport via proton symport
   Acetoacetate [extracellular space] + H+ [extracellular space] ⇌ Acetoacetate [cytosol] + H+ [cytosol]

3. Acetaldehyde reversible transport
   Acetaldehyde [extracellular space] ⇌ Acetaldehyde [cytosol]
   Genes: none (spontaneous)

4. N-acetylneuraminate proton symport
   N-Acetylneuraminate [extracellular space] + H+ [extracellular space] → N-Acetylneuraminate [cytosol] + H+ [cytosol]
   Genes: WP_093661630.1

5. L alanine reversible transport via proton symport
   L-Alanine [extracellular space] + H+ [extracellular space] ⇌ L-Alanine [cytosol] + H+ [cytosol]
   Genes: WP_093658909.1

6. Alanine-Sodium symporter
   L-Alanine [extracellular space] + Sodium [extracellular space] → L-Alanine [cytosol] + Sodium [cytosol]
   Genes: WP_093654148.1

7. D arabinose reversible transport
   D Arabinose [extracellular space] ⇌ D Arabinose [cytosol]

8. L arganine reversible transport via proton symport
   L-Arginine [extracellular space] + H+ [extracellular space] → L-Arginine [cytosol] + H+ [cytosol]
   Genes: WP_093663117.1

9. ARGtiDF
   L-Arginine [extracellular space] ⇌ L-Arginine [cytosol]
   Genes: WP_093659213.1

10. Benzoate transport (diffusion)
   Benzoate [extracellular space] ⇌ Benzoate [cytosol]
   Genes: none (spontaneous)

11. CAATPS
   ATP [cytosol] + 2 Calcium [cytosol] + H2O [cytosol] → ADP [cytosol] + Phosphate [cytosol] + 2 Calcium [extracellular space] + H+ [extracellular space]
   Genes: WP_093656458.1

12. Choline transport via proton symport
   Choline [extracellular space] + H+ [extracellular space] ⇌ Choline [cytosol] + H+ [cytosol]
   Genes: WP_093660352.1

13. CO2 transporter via diffusion
   CO2 [extracellular space] ⇌ CO2 [cytosol]
   Genes: none (spontaneous)

14. Deoxyribose transport via ABC system
   ATP [cytosol] + H2O [cytosol] + Deoxyribose [extracellular space] → ADP [cytosol] + H+ [cytosol] + Phosphate [cytosol] + Deoxyribose [cytosol]
   Genes: WP_093656127.1 and WP_093656133.1 and WP_093656157.1 and WP_093663343.1

15. Ethanolamine transport via diffusion  extracellular
   Ethanolamine [extracellular space] ⇌ Ethanolamine [cytosol]

16. Glyceraldehyde facilitated diffusion
   D-Glyceraldehyde [extracellular space] ⇌ D-Glyceraldehyde [cytosol]
   Genes: WP_093659258.1

17. Glycerol transport via channel
   Glycerol [cytosol] ⇌ Glycerol [extracellular space]
   Genes: WP_093659258.1

18. Guanine reversible transport via proton symport
   Guanine [extracellular space] + H+ [extracellular space] → Guanine [cytosol] + H+ [cytosol]
   Genes: WP_093658972.1

19. H2O transport via diffusion
   H2O [extracellular space] ⇌ H2O [cytosol]
   Genes: none (spontaneous)

20. H2St
   Hydrogen sulfide [extracellular space] ⇌ Hydrogen sulfide [cytosol]
   Genes: none (spontaneous)

21. Hypoxanthine reversible transport via proton symport
   H+ [extracellular space] + Hypoxanthine [extracellular space] → H+ [cytosol] + Hypoxanthine [cytosol]
   Genes: WP_093658972.1

22. Potassium reversible transport  via proton symport
   H+ [extracellular space] + Potassium [extracellular space] → H+ [cytosol] + Potassium [cytosol]
   Genes: WP_093657329.1 or WP_093659430.1 or WP_093661403.1

23. LYStiDF
   L-Lysine [extracellular space] ⇌ L-Lysine [cytosol]
   Genes: WP_093659213.1

24. D mannose transport in via proton symport
   H+ [extracellular space] + D-Mannose [extracellular space] → H+ [cytosol] + D-Mannose [cytosol]
   Genes: WP_093659654.1

25. Sodium proton antiporter  HNA is 11
   Sodium [cytosol] + H+ [extracellular space] → H+ [cytosol] + Sodium [extracellular space]
   Genes: WP_093654302.1 or WP_093654304.1 or WP_093655990.1 or WP_093655992.1 or WP_093656718.1 or WP_093659330.1 or WP_093659396.1 or WP_093659561.1

26. Ammonia reversible transport
   Ammonium [extracellular space] ⇌ Ammonium [cytosol]
   Genes: WP_093662121.1 (can also be spontaneous)

27. NO transport (diffusion)
   Nitric oxide [extracellular space] ⇌ Nitric oxide [cytosol]

28. O2 transport  diffusion
   O2 [extracellular space] ⇌ O2 [cytosol]
   Genes: none (spontaneous)

29. Ornithine transport via diffusion
   Ornithine [extracellular space] ⇌ Ornithine [cytosol]
   Genes: WP_093659213.1

30. Pantothenate reversible transport via proton symport
   H+ [extracellular space] + (R)-Pantothenate [extracellular space] ⇌ H+ [cytosol] + (R)-Pantothenate [cytosol]
   Genes: WP_093655799.1

31. L proline reversible transport via proton symport
   H+ [extracellular space] + L-Proline [extracellular space] ⇌ H+ [cytosol] + L-Proline [cytosol]
   Genes: WP_093656371.1 or WP_093658117.1 or WP_093659803.1

32. Spermidine transport out via proton antiport
   Spermidine [cytosol] + H+ [extracellular space] → H+ [cytosol] + Spermidine [extracellular space]

33. Succinate transport via proton symport
   H+ [extracellular space] + Succinate [extracellular space] ⇌ H+ [cytosol] + Succinate [cytosol]
   Genes: WP_093660434.1 or WP_093661850.1

34. Urea transport via facilitate diffusion
   Urea [extracellular space] ⇌ Urea [cytosol]
   Genes: WP_093659258.1